One subsystem of AGORA2 Lactobacillus gastricus PS3, a genome-scale metabolic model of Lactobacillus gastricus PS3, version 2.01: 4 reactions and 4 genes.
Reactions are grouped by the subsystem they have in other AGORA2 strains.

1. glucosyltransferase III (LPS core synthesis), EC 2.4.1.-
   glucosyl-galactosyl-glucosyl-inner core oligosaccharide lipid A + UDPglucose → glucosyl-glucosyl-galactosyl-glucosyl-inner core oligosaccharide lipid A + H+ + UDP  (cytoplasm)
   Genes: g.24613.CDS.567
   MetaNetX MNXR69159

2. Glucosyltransferase IV, reversible, EC 2.4.1.-
   phosphate + Sucrose ⇌ D-Fructose + D-Glucose 1-phosphate  (cytoplasm)
   Genes: g.24613.CDS.28
   MetaNetX MNXR79288

3. 3-deoxy-manno-octulosonate cytidylyltransferase, EC 2.7.7.38
   CTP + 3-Deoxy-D-manno-2-octulosonate → CMP-3-deoxy-D-manno-octulosonate + Diphosphate  (cytoplasm)
   Genes: g.24613.CDS.1038
   MetaNetX MNXR69298

4. dTDP-4-dehydrorhamnose reductase, reversible, EC 1.1.1.133
   dTDP-4-dehydro-6-deoxy-L-mannose(2-) + H+ + NADPH ⇌ dTDP-L-rhamnose + NADP+  (cytoplasm)
   Genes: g.24613.CDS.1507 or g.24613.CDS.1507
   MetaNetX MNXR69950

Genes: g.24613.CDS.567, g.24613.CDS.28, g.24613.CDS.1038, g.24613.CDS.1507

Subsystem: Lipopolysaccharide biosynthesis